One subsystem of EMBL GEMs Spirosoma radiotolerans DG5A, a genome-scale metabolic model of Spirosoma radiotolerans DG5A: 6 reactions and 6 genes.
The model file names no subsystems; reactions are grouped by the subsystem or pathway that their identifiers have in BiGG, VMH, KEGG or MetaCyc, so a group may be only a fragment of its pathway.

reaction | equation | compartment | EC | gene rule | PMID
L-alanine dehydrogenase | L-Alanine + H2O + Nicotinamide adenine dinucleotide → H+ + Nicotinamide adenine dinucleotide - reduced + Ammonium + Pyruvate | cytosol | 1.4.1.1 | WP_046574872.1 or WP_046575296.1 | -
Carboxyspermidine dehydrogenase | L-Aspartate 4-semialdehyde + H+ + Nicotinamide adenine dinucleotide phosphate - reduced + Putrescine → H2O + Nicotinamide adenine dinucleotide phosphate + Carboxyspermidine | cytosol | 1.5.1.43 | WP_046576064.1 | -
Carboxynorspermidine decarboxylase | H+ + Carboxyspermidine → CO2 + Spermidine | cytosol | 4.1.1.96 | WP_046576067.1 | -
PUTA3 | L-Glutamate 5-semialdehyde + H2O + Nicotinamide adenine dinucleotide → L-Glutamate + 2 H+ + Nicotinamide adenine dinucleotide - reduced | cytosol | 1.2.1.88 | WP_046577901.1 | -
Ornithine transacetylase | N2-Acetyl-L-ornithine + L-Glutamate ⇌ N-Acetyl-L-glutamate + Ornithine | cytosol | 2.3.1.35 | WP_046579046.1 | -
Phosphoserine:homoserine phosphotransferase | L-Homoserine + O-Phospho-L-serine → O-Phospho-L-homoserine + L-Serine | cytosol | - | - | -

Subsystem: Amino Acid Metabolism